GMP biosynthesis in Aquimarina algiphila

Class: Purine metabolism. Proteins placed by automatic annotation (unreviewed entries).

Sub-pathway: GMP from XMP (L-Gln route)
Step 1 of 1: GMP synthase (glutamine-hydrolyzing) (EC 6.3.5.2). Genes: guaA (FOF46_03735, A0A554VQB2)
  XMP + L-glutamine + ATP + H2O = GMP + L-glutamate + AMP + diphosphate + 2 H(+) [RHEA:11680]
